A KEGG organism pathway
Organism: Sutterella wadsworthensis (Prokaryotes > Bacteria > Betaproteobacteria > Sutterella)
The steps and any description are KEGG's general ones. This genome's genes are matched to them by orthology.

## Reaction sequence 1 (genes listed for only part of it)
(1) GTP => Formamidopyrimidine nucleoside triphosphate. GTP + H2O <=> Formamidopyrimidine nucleoside triphosphate (R00428, EC 3.5.4.16). Catalysed by GTP cyclohydrolase IB: I6J16_10150.
(2) Formamidopyrimidine nucleoside triphosphate => 2,5-Diaminopyrimidine nucleoside triphosphate. Formamidopyrimidine nucleoside triphosphate + H2O <=> 2,5-Diaminopyrimidine nucleoside triphosphate + Formate (R05046, EC 3.5.4.16). Catalysed by GTP cyclohydrolase IB: I6J16_10150.
(3) 2,5-Diaminopyrimidine nucleoside triphosphate <=> 2,5-Diamino-6-(5'-triphosphoryl-3',4'-trihydroxy-2'-oxopentyl)-amino-4-oxopyrimidine (R05048, EC 3.5.4.16). Catalysed by GTP cyclohydrolase IB: I6J16_10150.
(4) 2,5-Diamino-6-(5'-triphosphoryl-3',4'-trihydroxy-2'-oxopentyl)-amino-4-oxopyrimidine => 7,8-Dihydroneopterin 3'-triphosphate. 7,8-Dihydroneopterin 3'-triphosphate + H2O <=> 2,5-Diamino-6-(5'-triphosphoryl-3',4'-trihydroxy-2'-oxopentyl)-amino-4-oxopyrimidine (R04639, EC 3.5.4.16). Catalysed by GTP cyclohydrolase IB: I6J16_10150.
(5) 7,8-Dihydroneopterin 3'-triphosphate => Dihydroneopterin phosphate. Reaction R04638. No gene is listed for this step.
(6) Dihydroneopterin phosphate => 7,8-Dihydroneopterin. Reaction R04621. No gene is listed for this step.
Alternative to steps 5-6: 7,8-Dihydroneopterin 3'-triphosphate => 7,8-Dihydroneopterin. 7,8-Dihydroneopterin 3'-triphosphate + 3 H2O <=> 7,8-Dihydroneopterin + 3 Orthophosphate (R04620, EC 3.1.3.1). Catalysed by alkaline phosphatase: I6J16_09510.
(7) 7,8-Dihydroneopterin => 6-(Hydroxymethyl)-7,8-dihydropterin. 7,8-Dihydroneopterin <=> Glycolaldehyde + 6-(Hydroxymethyl)-7,8-dihydropterin (R03504, EC 4.1.2.25). Catalysed by 7,8-dihydroneopterin aldolase/epimerase/oxygenase: I6J16_10880.
(8) 6-(Hydroxymethyl)-7,8-dihydropterin => 6-Hydroxymethyl-7,8-dihydropterin diphosphate. ATP + 6-(Hydroxymethyl)-7,8-dihydropterin <=> AMP + 6-Hydroxymethyl-7,8-dihydropterin diphosphate (R03503, EC 2.7.6.3). Catalysed by 2-amino-4-hydroxy-6-hydroxymethyldihydropteridine diphosphokinase: folK (I6J16_09005).
(9) From the product of step 7: 6-(Hydroxymethyl)-7,8-dihydropterin => Dihydropteroate. 6-(Hydroxymethyl)-7,8-dihydropterin + 4-Aminobenzoate <=> Dihydropteroate + H2O (R03066, EC 2.5.1.15). Catalysed by dihydropteroate synthase: folP (I6J16_12255).
(10) From the product of step 8: 6-Hydroxymethyl-7,8-dihydropterin diphosphate => Dihydropteroate. 6-Hydroxymethyl-7,8-dihydropterin diphosphate + 4-Aminobenzoate <=> Diphosphate + Dihydropteroate (R03067, EC 2.5.1.15). Catalysed by dihydropteroate synthase: folP.
(11) Dihydropteroate => Dihydrofolate. ATP + Dihydropteroate + L-Glutamate <=> ADP + Orthophosphate + Dihydrofolate (R02237, EC 6.3.2.12, 6.3.2.17). Catalysed by dihydrofolate synthase / folylpolyglutamate synthase: I6J16_01325.
(12) Dihydrofolate <=> Tetrahydrofolate. Tetrahydrofolate + NAD+ <=> Dihydrofolate + NADH + H+ (R00936, EC 1.5.1.3). Catalysed by dihydrofolate reductase: I6J16_01940. Alternatively: Tetrahydrofolate + NADP+ <=> Dihydrofolate + NADPH + H+ (R00939, EC 1.5.1.3). Catalysed by dihydrofolate reductase: I6J16_01940.

## Reaction sequence 2 (genes listed for only part of it)
(1) GTP => Formamidopyrimidine nucleoside triphosphate. Reaction R00428 (I6J16_10150), as in step 1 of reaction sequence 1.
(2) Formamidopyrimidine nucleoside triphosphate => 2,5-Diaminopyrimidine nucleoside triphosphate. Reaction R05046 (I6J16_10150), as in step 2 of reaction sequence 1.
(3) 2,5-Diaminopyrimidine nucleoside triphosphate => 2,5-Diamino-6-(5'-triphosphoryl-3',4'-trihydroxy-2'-oxopentyl)-amino-4-oxopyrimidine. Reaction R05048 (I6J16_10150), as in step 3 of reaction sequence 1.
(4) 2,5-Diamino-6-(5'-triphosphoryl-3',4'-trihydroxy-2'-oxopentyl)-amino-4-oxopyrimidine => 7,8-Dihydroneopterin 3'-triphosphate. Reaction R04639 (I6J16_10150), as in step 4 of reaction sequence 1.
(5) 7,8-Dihydroneopterin 3'-triphosphate => 6-Carboxy-5,6,7,8-tetrahydropterin. Reaction R09959. No gene is listed for this step.
(6) 6-Carboxy-5,6,7,8-tetrahydropterin => 7-Carboxy-7-carbaguanine. Reaction R10002. No gene is listed for this step.
(7) 7-Carboxy-7-carbaguanine => 7-Cyano-7-carbaguanine. 2 ATP + Ammonia + 7-Carboxy-7-carbaguanine <=> 2 AMP + 2 Diphosphate + 7-Cyano-7-carbaguanine (R09978, EC 6.3.4.20). Catalysed by 7-cyano-7-deazaguanine synthase: queC (I6J16_09755).
(8) 7-Cyano-7-carbaguanine => 7-Aminomethyl-7-carbaguanine. 7-Aminomethyl-7-carbaguanine + 2 NADP+ <=> 7-Cyano-7-carbaguanine + 2 NADPH + 2 H+ (R07605, EC 1.7.1.13). Catalysed by 7-cyano-7-deazaguanine reductase: I6J16_05465.

## Reaction sequence 3 (genes listed for only part of it)
(1) GTP => (8S)-3',8-Cyclo-7,8-dihydroguanosine 5'-triphosphate. GTP + S-Adenosyl-L-methionine + Reduced acceptor <=> (8S)-3',8-Cyclo-7,8-dihydroguanosine 5'-triphosphate + 5'-Deoxyadenosine + L-Methionine + Acceptor (R09394, EC 4.1.99.22). Catalysed by GTP 3',8-cyclase: moaA (I6J16_00860).
(2) (8S)-3',8-Cyclo-7,8-dihydroguanosine 5'-triphosphate => Precursor Z. (8S)-3',8-Cyclo-7,8-dihydroguanosine 5'-triphosphate + H2O <=> Precursor Z + Diphosphate (R11372, EC 4.6.1.17). Catalysed by cyclic pyranopterin monophosphate synthase: moaC (I6J16_11560).
(3) Precursor Z => Molybdopterin. Precursor Z + 2 Thiocarboxy-[sulfur-carrier protein] <=> Molybdopterin + 2 Sulfur-carrier protein (R09395, EC 2.8.1.12). Catalysed by molybdopterin synthase catalytic subunit: moaE (I6J16_00810).
(4) Molybdopterin => Adenylated molybdopterin. Reaction R09726. No gene is listed for this step.
(5) Adenylated molybdopterin => Molybdoenzyme molybdenum cofactor. Adenylated molybdopterin + Molybdate <=> Molybdoenzyme molybdenum cofactor + AMP + H2O (R09735, EC 2.10.1.1). Catalysed by molybdopterin molybdotransferase: I6J16_04245, I6J16_12320, I6J16_00800.

## Further reactions
GTP => 2,5-Diamino-6-(5-phospho-D-ribosylamino)pyrimidin-4(3H)-one. GTP + 4 H2O <=> Formate + 2,5-Diamino-6-(5-phospho-D-ribosylamino)pyrimidin-4(3H)-one + 2 Orthophosphate (R00425, EC 3.5.4.25). Catalysed by 3,4-dihydroxy 2-butanone 4-phosphate synthase / GTP cyclohydrolase II: I6J16_03915.
7,8-Dihydroneopterin => 7,8-Dihydroxanthopterin. 7,8-Dihydroneopterin + Oxygen <=> 7,8-Dihydroxanthopterin + Formate + Glycolaldehyde (R11037, EC 1.13.11.81). Catalysed by 7,8-dihydroneopterin aldolase/epimerase/oxygenase: I6J16_10880.
7,8-Dihydroneopterin <=> 7,8-Dihydromonapterin (R11073, EC 5.1.99.8). Catalysed by 7,8-dihydroneopterin aldolase/epimerase/oxygenase: I6J16_10880.
Dihydrofolate <=> Folate. Dihydrofolate + NAD+ <=> Folate + NADH + H+ (R02235, EC 1.5.1.3). Catalysed by dihydrofolate reductase: I6J16_01940.
Folate => Tetrahydrofolate. Tetrahydrofolate + 2 NAD+ <=> Folate + 2 NADH + 2 H+ (R00937, EC 1.5.1.3). Catalysed by dihydrofolate reductase: I6J16_01940.
Tetrahydrofolate <=> THF-L-glutamate. ATP + Tetrahydrofolate + L-Glutamate <=> ADP + Orthophosphate + THF-L-glutamate (R00942, EC 6.3.2.17). Catalysed by dihydrofolate synthase / folylpolyglutamate synthase: I6J16_01325.
Folate => Tetrahydrofolate. Tetrahydrofolate + 2 NADP+ <=> Folate + 2 NADPH + 2 H+ (R00940, EC 1.5.1.3). Catalysed by dihydrofolate reductase: I6J16_01940.
Dihydrofolate <=> Folate. Dihydrofolate + NADP+ <=> Folate + NADPH + H+ (R02236, EC 1.5.1.3). Catalysed by dihydrofolate reductase: I6J16_01940.
7,8-Dihydrobiopterin => Tetrahydrobiopterin. Tetrahydrobiopterin + NADP+ <=> 7,8-Dihydrobiopterin + NADPH + H+ (R11765, EC 1.5.1.3). Catalysed by dihydrofolate reductase: I6J16_01940.
Molybdoenzyme molybdenum cofactor => Guanylyl molybdenum cofactor. Molybdoenzyme molybdenum cofactor + GTP <=> Guanylyl molybdenum cofactor + Diphosphate (R11581, EC 2.7.7.77). Catalysed by molybdenum cofactor guanylyltransferase: mobA (I6J16_00005).
THF-polyglutamate <=> THF-polyglutamate. ATP + THF-polyglutamate(n) + L-Glutamate <=> ADP + Orthophosphate + THF-polyglutamate(n+1) (R04241, EC 6.3.2.17). Catalysed by dihydrofolate synthase / folylpolyglutamate synthase: I6J16_01325.

The pathway described above: Folate biosynthesis - Sutterella wadsworthensis
KEGG pathway sws00790
Class: Metabolism > Metabolism of cofactors and vitamins

## Modules complete in this genome
Tetrahydrofolate biosynthesis, GTP => THF (M00126)
